Phenylalanine metabolism - Octadecabacter temperatus
KEGG pathway otm00360
Organism: Octadecabacter temperatus (Prokaryotes > Bacteria > Alphaproteobacteria > Octadecabacter)
Derived from the reference map by orthology, which does not show that the pathway is active here.
Class: Metabolism > Amino acid metabolism

[Reactions]
  trans-Cinnamate => cis-3-(3-Carboxyethenyl)-3,5-cyclohexadiene-1,2-diol. trans-Cinnamate + Oxygen + NADH + H+ <=> cis-3-(3-Carboxyethenyl)-3,5-cyclohexadiene-1,2-diol + NAD+ (R06783, EC 1.14.12.19). Catalysed by 3-phenylpropionate/trans-cinnamate dioxygenase ferredoxin reductase component: fdr (OSB_01410).
  2-(1,2-Epoxy-1,2-dihydrophenyl)acetyl-CoA <=> 2-Oxepin-2(3H)-ylideneacetyl-CoA (R09837, EC 5.3.3.18). Catalysed by 2-(1,2-epoxy-1,2-dihydrophenyl)acetyl-CoA isomerase: paaG (OSB_16700).
  3-Oxo-5,6-dehydrosuberyl-CoA => 5-Carboxy-2-pentenoyl-CoA. 3-Oxo-5,6-dehydrosuberyl-CoA + CoA <=> 5-Carboxy-2-pentenoyl-CoA + Acetyl-CoA (R09839, EC 2.3.1.223). Catalysed by 2-(1,2-epoxy-1,2-dihydrophenyl)acetyl-CoA isomerase: paaG.
  (3S)-3-Hydroxyadipyl-CoA => 3-Oxoadipyl-CoA. (3S)-3-Hydroxyadipyl-CoA + NAD+ <=> 3-Oxoadipyl-CoA + NADH + H+ (R06941, EC 1.1.1.157). Catalysed by 3-hydroxybutyryl-CoA dehydrogenase: mmgB_1 (OSB_02320), mmgB_2 (OSB_05970), mmgB_3 (OSB_26600).
  Phenylpropanoate => cis-3-(Carboxy-ethyl)-3,5-cyclo-hexadiene-1,2-diol. Phenylpropanoate + Oxygen + NADH + H+ <=> cis-3-(Carboxy-ethyl)-3,5-cyclo-hexadiene-1,2-diol + NAD+ (R06782, EC 1.14.12.19). Catalysed by 3-phenylpropionate/trans-cinnamate dioxygenase ferredoxin reductase component: fdr.
  Phenylpyruvate <=> L-Phenylalanine. L-Phenylalanine + 2-Oxoglutarate <=> Phenylpyruvate + L-Glutamate (R00694, EC 2.6.1.1, 2.6.1.9). Catalysed by aspartate aminotransferase: OSB_09840; aspartate aminotransferase: tyrB (OSB_01530); histidinol-phosphate aminotransferase: hisC2 (OSB_06190), hisC (OSB_08330).
  D-Phenylalanine => Phenylpyruvate. D-Phenylalanine + H2O + Quinone <=> Phenylpyruvate + Ammonia + Hydroquinone (R01374, EC 1.4.5.1). Catalysed by D-amino-acid dehydrogenase: dadA (OSB_17400).
  D-Phenylalanine <=> Phenylpyruvate. D-Phenylalanine + 2-Oxoglutarate <=> Phenylpyruvate + D-Glutamate (R01582, EC 2.6.1.21). Catalysed by D-alanine transaminase: dat (OSB_28680).
  2-Phenylacetamide => Phenylacetic acid. 2-Phenylacetamide + H2O <=> Phenylacetic acid + Ammonia (R02540, EC 3.5.1.4). Catalysed by amidase: atzE (OSB_15790).
  L-Phenylalanine => 2-Phenylacetamide. L-Phenylalanine + Oxygen <=> 2-Phenylacetamide + CO2 (R00698, EC 1.11.1.21). Catalysed by catalase-peroxidase: katG (OSB_14590).
  L-Phenylalanine => Phenethylamine. L-Phenylalanine <=> Phenethylamine + CO2 (R00699, EC 4.1.1.28). Catalysed by aromatic-L-amino-acid/L-tryptophan decarboxylase: ddc_1 (OSB_14810).
